MapMan bin: Photosynthesis > calvin cycle > ribulose-1,5-bisphosphat carboxylase/oxygenase (RuBisCo) activity > RuBisCo heterodimer
Species: Eragrostis curvula
Database: MapMan bin assignment (PLAZA 5.0)
Identifier: 1.2.1.1
Parent bin: Photosynthesis > calvin cycle > ribulose-1,5-bisphosphat carboxylase/oxygenase (RuBisCo) activity
Child terms with annotated genes: Photosynthesis > calvin cycle > ribulose-1,5-bisphosphat carboxylase/oxygenase (RuBisCo) activity > RuBisCo heterodimer > large subunit (1); Photosynthesis > calvin cycle > ribulose-1,5-bisphosphat carboxylase/oxygenase (RuBisCo) activity > RuBisCo heterodimer > small subunit (2)

Photosynthesis > calvin cycle > ribulose-1,5-bisphosphat carboxylase/oxygenase (RuBisCo) activity > RuBisCo heterodimer > large subunit (1):
EJB05_05986

Photosynthesis > calvin cycle > ribulose-1,5-bisphosphat carboxylase/oxygenase (RuBisCo) activity > RuBisCo heterodimer > small subunit (2):
EJB05_25256, RBCS
